Dopamine biosynthesis in Manacus vitellinus

Class: Catecholamine biosynthesis. Proteins placed by automatic annotation (unreviewed entries).

Other members. Genes: N305_09804 (A0A093PYU7)
